Protein translocation > chloroplast > thylakoid membrane SRP insertion system
Cyanidioschyzon merolae, MapMan bin assignment (Mercator4 X4, Ensembl Plants 39)

Identifier: 23.1.7
Parent bin: Protein translocation > chloroplast
Child terms with annotated genes: Protein translocation > chloroplast > thylakoid membrane SRP insertion system > cpFtsY component (1); Protein translocation > chloroplast > thylakoid membrane SRP insertion system > cpSRP54 component (1); Protein translocation > chloroplast > thylakoid membrane SRP insertion system > ALB3 component (1); Protein translocation > chloroplast > thylakoid membrane SRP insertion system > STIC2 stromal sorting factor (1)

Protein translocation > chloroplast > thylakoid membrane SRP insertion system > cpFtsY component (1):
CYME_CMN250C

Protein translocation > chloroplast > thylakoid membrane SRP insertion system > cpSRP54 component (1):
CYME_CMC066C

Protein translocation > chloroplast > thylakoid membrane SRP insertion system > ALB3 component (1):
CYME_CMT063C

Protein translocation > chloroplast > thylakoid membrane SRP insertion system > STIC2 stromal sorting factor (1):
CYME_CMO183C
